AGORA2 Edwardsiella tarda FL6 60: Fatty acid oxidation
Organism: Edwardsiella tarda FL6 60
10 reactions and 6 genes.

reaction | equation | compartment | EC | gene rule | PMID
ACACT2r: acetyl-CoA C-acyltransferase (butanoyl-CoA) (r) | Acetyl-CoA + Butanoyl-CoA <-> 3-Oxohexanoyl-CoA + CoA | cytosol | 2.3.1.16 | (6666666.59001.peg.1996 or 6666666.59001.peg.1895) or (6666666.59001.peg.1996 or 6666666.59001.peg.1895) | -
ACACT3r: acetyl-CoA C-acyltransferase (hexanoyl-CoA) (r) | Acetyl-CoA + Hexanoyl-CoA (n-C6:0CoA) <-> 3-Oxooctanoyl-CoA + CoA | cytosol | 2.3.1.16 | 6666666.59001.peg.1996 or 6666666.59001.peg.1895 | -
ACACT4r: acetyl-CoA C-acyltransferase (octanoyl-CoA) (r) | Acetyl-CoA + Octanoyl-CoA (n-C8:0CoA) <-> 3-Oxodecanoyl-CoA + CoA | cytosol | 2.3.1.16 | 6666666.59001.peg.1996 or 6666666.59001.peg.1895 | -
ACACT5r: acetyl-CoA C-acyltransferase (decanoyl-CoA) (r) | Acetyl-CoA + Decanoyl-CoA (n-C10:0CoA) <-> 3-Oxododecanoyl-CoA + CoA | cytosol | 2.3.1.16 | 6666666.59001.peg.1996 or 6666666.59001.peg.1895 | -
ACACT6r: acetyl-CoA C-acyltransferase (dodecanoyl-CoA) (r) | Acetyl-CoA + Dodecanoyl-CoA (n-C12:0CoA) <-> 3-Oxotetradecanoyl-CoA + CoA | cytosol | 2.3.1.16 | 6666666.59001.peg.1996 or 6666666.59001.peg.1895 | -
ACACT7r: acetyl-CoA C-acyltransferase (tetradecanoyl-CoA) (r) | Acetyl-CoA + Tetradecanoyl-CoA (n-C14:0CoA) <-> 3-oxopalmitoyl-CoA(4-) + CoA | cytosol | 2.3.1.16 | 6666666.59001.peg.1996 or 6666666.59001.peg.1895 | -
ACOATA: Acetyl Coenzyme A Acp Transacylase | acyl carrier protein + Acetyl-CoA <-> Acetyl-ACP + CoA | cytosol | 2.3.1.38 | 6666666.59001.peg.1976 and 6666666.59001.peg.1972 | -
BBTCOAOX: Butyrobetainyl-CoA conversion to crotonobetainyl-CoA | gamma-butyrobetainyl-CoA + NAD+ <-> crotonobetainyl-CoA + H+ + NADH | cytosol | - | - | -
CRNCBCT: crotonobetainyl-CoA: carnitine CoA transferase | L-Carnitine + crotonobetainyl-CoA <-> L-Carnitinyl-CoA + crotonobetaine | cytosol | 2.8.3.21 | 6666666.59001.peg.2504 | -
MCOATA: Malonyl Coenzyme A-Acp Transacylase | acyl carrier protein + Malonyl-CoA <-> CoA + Malonyl-[acyl-carrier protein] | cytosol | 2.3.1.85 | 6666666.59001.peg.1975 | -